# Sphingolipid metabolism - Caproiciproducens sp. NJN-50
KEGG pathway capr00600
Organism: Caproiciproducens sp. NJN-50 (Prokaryotes > Bacteria > Clostridia > Caproiciproducens)
Genes are placed on KEGG's reference pathway by orthology. The organism may not use every step.
Only part of this genome's gene assignments is listed here.
Class: Metabolism > Lipid metabolism

## Reactions
* Sulfatide => Galactosylceramide. Sulfatide + H2O <=> Galactosylceramide + Sulfate (R04856, EC 3.1.6.1). Catalysed by arylsulfatase: EQM14_02105.
